Organism: Neomicrococcus lactis. Proteins placed by automatic annotation (unreviewed entries).

Sub-pathway: IMP from hypoxanthine
Step 1 of 1: hypoxanthine phosphoribosyltransferase (EC 2.4.2.8). Genes: BKA12_001845 (A0A7W8YCP1)
  GMP + diphosphate = guanine + 5-phospho-alpha-D-ribose 1-diphosphate [RHEA:25424]
  IMP + diphosphate = hypoxanthine + 5-phospho-alpha-D-ribose 1-diphosphate [RHEA:17973]

Pathway: IMP biosynthesis via salvage pathway (purine metabolism) in Neomicrococcus lactis.
